A KEGG organism pathway
Organism: Serratia sp. AS12 (Prokaryotes > Bacteria > Enterobacteria > Serratia)
Projected from a reference pathway through KEGG orthologs, so not all of it need apply to this organism.

[Genes]
- SerAS12_4623: preprotein translocase, SecY subunit [K03076]
- SerAS12_0228: preprotein translocase, SecE subunit [K03073]
- SerAS12_0426: preprotein translocase, SecG subunit [K03075]
- SerAS12_0981: protein-export membrane protein SecD [K03072]
- SerAS12_0982: protein-export membrane protein SecF [K03074]
- SerAS12_0980: preprotein translocase, YajC subunit [K03210]
- SerAS12_5024: Membrane protein oxaA [K03217]
- SerAS12_0704: Protein translocase subunit secA [K03070; EC 7.4.2.8]
- SerAS12_4914: Protein-export protein secB [K03071]
- SerAS12_0703: Secretion monitor [K13301]
- SerAS12_0775: signal recognition particle protein [K03106; EC 3.6.5.4]
- ffs (SerAS12_R0041): SRP RNA; RNA component of signal recognitionparticle [K01983]
- SerAS12_0176: signal recognition particle-docking protein FtsY [K03110]
- SerAS12_0207: twin-arginine translocation protein, TatA/E family subunit [K03116]
- SerAS12_0208: Sec-independent protein translocase protein tatB-like protein [K03117]
- SerAS12_0209: Sec-independent protein translocase, TatC subunit [K03118]
- SerAS12_1166: Sec-independent protein translocase protein tatA/E-like protein [K03425]
- SerAS12_3862: signal peptidase I [K03100; EC 3.4.21.89]
- SerAS12_0639: Lipoprotein signal peptidase [K03101; EC 3.4.23.36]

The pathway described above: Protein export - Serratia sp. AS12
KEGG pathway srs03060
Class: Genetic Information Processing > Folding, sorting and degradation
